EMBL GEMs Kibdelosporangium phytohabitans KLBMP1111: genome-scale metabolic model of Kibdelosporangium phytohabitans KLBMP1111
Built automatically with CarveMe from the RefSeq genome (Machado et al. 2018, PMID 30192979).

The model has 1880 reactions, 1293 metabolites and 1278 genes. Metabolites by compartment: cytosol 907, periplasm 201, extracellular space 185.
The model file names no subsystems; reactions are grouped by the subsystem or pathway that their identifiers have in BiGG, VMH, KEGG or MetaCyc, so a group may be only a fragment of its pathway.

Subsystems (reactions, genes):
- Exchange and demand reactions: 186, 0
- Transport, Inner Membrane: 163, 105
- Cofactor and Prosthetic Group Biosynthesis: 130, 153
- Alternate Carbon Metabolism: 119, 134
- Nucleotide Salvage Pathway: 113, 103
- Cell Envelope Biosynthesis: 109, 60
- Glycerophospholipid metabolism: 107, 24
- Transport: 92, 93
- Transport, Outer Membrane Porin: 65, 1
- Membrane Lipid Metabolism: 51, 43
- Arginine and proline metabolism: 41, 48
- Transport, extracellular: 41, 26
- Inorganic Ion Transport and Metabolism: 34, 32
- Glycolysis / Gluconeogenesis: 23, 45
- Reactions with no subsystem: 23, 18
- Purine and Pyrimidine Biosynthesis: 22, 24
- Methionine Metabolism: 22, 20
- Tyrosine, Tryptophan, and Phenylalanine Metabolism: 21, 43
- Murein Recycling: 19, 14
- Membrane Metabolism: 19, 8
- Valine, leucine, and isoleucine metabolism: 18, 29
- Oxidative Phosphorylation: 18, 42
- Transport, Outer Membrane: 16, 1
- Histidine metabolism: 16, 19
- Carbohydrates and related molecules: 15, 7
- Folate Metabolism: 15, 16
- Amino acids and related molecules: 14, 10
- Aromatic Compound degradation: 13, 11
- Threonine and Lysine Metabolism: 13, 24
- Pyruvate metabolism: 12, 11
- Cysteine Metabolism: 12, 24
- Fatty Acid Metabolism: 12, 8
- Aromatic Compounds Degradation, B Ketoadipate pathway: 11, 9
- Citric Acid Cycle: 11, 23
- Glycine and Serine Metabolism: 10, 21
- Pentose phosphate pathway: 10, 16
- Redox Metabolism: 8, 11
- Murein Biosynthesis: 8, 5
- 4 hydroxyphenylacetate catabolism: 7, 10
- Tyrosine metabolism: 7, 6
- Nitrogen metabolism: 7, 13
- Alanine and Aspartate Metabolism: 7, 17
- Phosphate and sulfur: 7, 1
- PHAs Metabolism: 6, 1
- Aromatic Compounds Degradation, Toluene Pathway: 6, 5
- Lipids: 6, 7
- Vitamins and Cofactor Biosynthesis: 6, 5
- Lysine metabolism: 6, 5
- Fatty acid activation: 6, 9
- Central Metabolism: 6, 11
- Anaplerotic Reactions: 6, 8
- Polyprenyl Metabolism: 5, 2
- Valine, leucine and isoleucine degradation: 5, 3
- Glutamate metabolism: 5, 13
- Glyoxylate Metabolism: 5, 5
- Purine metabolism: 4, 2
- TCA cycle: 4, 6
- Amino Acid Metabolism: 4, 6
- Sulfur metabolism: 4, 4
- Starch and sucrose metabolism: 4, 4
- Membrane bioenergetics: 4, 5
- Pyrimidine metabolism: 4, 3
- Fructose and mannose metabolism: 4, 5
- Galactose metabolism: 4, 3
- Glycine, serine, alanine, and threonine metabolism: 4, 4
- Glycolysis: 3, 2
- Aromatic Acid Breakdown: 3, 3
- Fatty Acid Degradation: 3, 11
- Propanoate metabolism: 3, 10
- Nucleotide Metabolism: 3, 3
- Methylglyoxal Metabolism: 3, 9
- Other Amino Acid Metabolism: 3, 5
- Glycine, serine and threonine metabolism: 3, 6
- Putative Transporters: 3, 1
- Glyoxylate and dicarboxylate metabolism: 3, 5
- Fatty acid synthesis: 3, 2
- Mannan Metabolism: 3, 1
- Purine synthesis: 2, 1
- Glycerolipid metabolism: 2, 4
- Alternate Carbon and Nitrogen source, Amines and Polyamines Metabolism: 2, 4
- Butanoate metabolism: 2, 4
- Folate biosynthesis: 2, 1
- Riboflavin metabolism: 2, 3
- Channel-type facilitator: 2, 2
- Sugar Metabolism: 2, 2
- NAD Metabolism: 2, 1
- Biomass and maintenance functions: 2, 5
- Gluconeogenesis: 2, 4
- Respiration: 2, 2
- Cofactor Metabolism: 2, 2
- Ubiquinone and other terpenoid-quinone biosynthesis: 1, 1
- Benzoate degradation: 1, 2
- Urea cycle and metabolism of amino groups: 1, 1
- Aminosugars metabolism: 1, 1
- Vitamins & Cofactor Biosynthesis: 1, 1
- Nucleotides and nucleic acids: 1, 0
- Transport of unknown mechanism: 1, 0
- Thiamine metabolism: 1, 1
- IMP Biosynthesis: 1, 3
- Ubiquinone Biosynthesis: 1, 1
- Urea cycle/amino group metabolism: 1, 1
- Coenzymes and prosthetic groups: 1, 1
- Transport, ABC system: 1, 3
- UTP/CTP de novo Synthesis: 1, 1
- Phenylacetyl-CoA pathway: 1, 4
- Wood Ljungadhl Pathway: 1, 1
- Respiratory chain: 1, 2
- One carbon pool by folate: 1, 3
- Calvin cycle/Pentose phosphate pathway: 1, 0
- Glutathione metabolism: 1, 2
- Terpenoid backbone biosynthesis: 1, 2
- Fatty acid elongation: 1, 2
- Laminarine Metabolism: 1, 1
- Inositol phosphate metabolism: 1, 2
- 1 2 Propanediol Catabolism: 1, 1
- Inositol Metabolism: 1, 1
- Nicotinate and nicotinamide metabolism: 1, 1
- Other: 1, 0
- Photorespiration/Glyoxylate Degredation: 1, 0
- Phenylalanine metabolism: 1, 5
- CoA Biosynthesis: 1, 1
- Vitamin B6 metabolism: 1, 2
- Pyridoxine Metabolism: 1, 1
- Alternate Carbon source: 1, 0
- Nucleotides: 1, 2
- PEP-dependent transporter: 1, 0
- Secondary transporters: 1, 0
- Alanine, aspartate and glutamate metabolism: 1, 1
- Oxidoreduction of electron transfer metabolites: 1, 1
- Energy Metabolism: 1, 1
- Cofactor and Prosthetic Group Metabolism: 1, 5
- Tryptophan metabolism: 1, 6
- UREA CYCLE: 1, 3

Biomass reaction Biomass reaction: 0.000215957 10-Formyltetrahydrofolate + 0.497466 L-Alanine + 0.000215957 S-Adenosyl-L-methionine + 0.286451 L-Arginine + 0.233442 L-Asparagine + 0.233442 L-Aspartate + 52.4155 ATP + 0.00504062 Calcium + 0.00504062 Chloride + 0.000557809 Coenzyme A + 9.68419e-05 Co2+ + 0.129292 CTP + 0.000686609 Cu2+ + 0.0886878 L-Cysteine + 0.0253397 DATP + 0.0261638 DCTP + 0.0261638 DGTP + 0.0253397 DTTP + 0.000215957 Flavin adenine dinucleotide oxidized + 0.00650293 Fe2+ + 0.00756142 Fe3+ + 0.254849 L-Glutamine + 0.254849 L-Glutamate + 0.59329 Glycine + 0.208303 GTP + 47.0666 H2O + 0.0917461 L-Histidine + 0.281354 L-Isoleucine + 0.189029 Potassium + 0.436303 L-Leucine + 0.332324 L-Lysine + 0.148832 L-Methionine + 0.00840103 Magnesium + 0.000215957 5,10-Methylenetetrahydrofolate + 0.000669178 Mn2+ + 9.68419e-05 Menaquinol 8 + 0.00177318 Nicotinamide adenine dinucleotide + 0.000432883 Nicotinamide adenine dinucleotide phosphate + 0.179414 L-Phenylalanine + 0.214074 L-Proline + 0.000215957 Pyridoxal 5'-phosphate + 0.000215957 Riboflavin + 0.208977 L-Serine + 0.004201 Sulfate + 0.000215957 5,6,7,8-Tetrahydrofolate + 0.000215957 Thiamine diphosphate + 0.245675 L-Threonine + 0.0550478 L-Tryptophan + 0.133541 L-Tyrosine + 0.0968419 Undecaprenyl-diphospho-N-acetylmuramoyl-(N-acetylglucosamine)-L-ala-D-glu-meso-2,6-diaminopimeloyl-D-ala-D-ala + 0.139553 UTP + 0.409798 L-Valine + 0.000330231 Zinc => 52.2462 ADP + 52.2462 H+ + 52.242 Phosphate + 0.749462 Diphosphate